Organism: Vaccinium macrocarpon
Source: MapMan bin assignment (PLAZA 5.0)

Genes assigned to this bin (1):
- vmacro17942

MapMan bin: Protein biosynthesis > mRNA quality control > NMD Nonsense-Mediated Decay > co-effector protein (UPF2)
Identifier: 17.3.2.4
Parent bin: Protein biosynthesis > mRNA quality control > NMD Nonsense-Mediated Decay
